Threonine and Lysine Metabolism in Chloroflexus islandicus isl 2
Subsystem of EMBL GEMs Chloroflexus islandicus isl 2, a genome-scale metabolic model of Chloroflexus islandicus isl 2. It holds 12 reactions and 10 genes.
The model file names no subsystems; reactions are grouped by the subsystem or pathway that their identifiers have in BiGG, VMH, KEGG or MetaCyc, so a group may be only a fragment of its pathway.

1. Aspartate kinase (ASPK), EC 2.7.2.4
   L-Aspartate + ATP <=> 4-Phospho-L-aspartate + ADP  (cytosol)
   Genes: WP_066790694.1 or WP_066790711.1

2. L-allo-threonine dehydrogenase (ATHRDHr), EC 1.1.1.381
   L-Allo-threonine + NADP+ <=> L-2-Amino-3-oxobutanoate + H+ + NADPH  (cytosol)

3. Homoserine dehydrogenase (NADPH) (HSDy), EC 1.1.1.3
   L-Homoserine + NADP+ <=> L-Aspartate 4-semialdehyde + H+ + NADPH  (cytosol)
   Genes: WP_066789375.1 or WP_066790694.1

4. Dihydrodipicolinate synthase (DHDPS)
   L-Aspartate 4-semialdehyde + Pyruvate => 2,3-Dihydrodipicolinate + H+ + 2 H2O  (cytosol)

5. Dihydrodipicolinate reductase (NADPH) (DHDPRy), EC 1.3.1.26
   2,3-Dihydrodipicolinate + H+ + NADPH => NADP+ + 2,3,4,5-Tetrahydrodipicolinate  (cytosol)
   Genes: WP_066786590.1

6. Tetrahydrodipicolinate succinylase (THDPS), EC 2.3.1.117
   H2O + Succinyl-CoA + 2,3,4,5-Tetrahydrodipicolinate => CoA + N-Succinyl-2-L-amino-6-oxoheptanedioate  (cytosol)
   Genes: WP_066786129.1

7. Succinyldiaminopimelate transaminase (SDPTA), EC 2.6.1.17
   2-Oxoglutarate + N-Succinyl-LL-2,6-diaminoheptanedioate <=> L-Glutamate + N-Succinyl-2-L-amino-6-oxoheptanedioate  (cytosol)
   Genes: WP_066787710.1

8. Homoserine kinase (HSK), EC 2.7.1.39
   ATP + L-Homoserine => ADP + H+ + O-Phospho-L-homoserine  (cytosol)
   Genes: WP_066789916.1

9. Threonine synthase (THRS), EC 4.2.3.1
   H2O + O-Phospho-L-homoserine => Phosphate + L-Threonine  (cytosol)

10. Succinyl-diaminopimelate desuccinylase (SDPDS), EC 3.5.1.18
   H2O + N-Succinyl-LL-2,6-diaminoheptanedioate => LL-2,6-Diaminoheptanedioate + Succinate  (cytosol)
   Genes: WP_066783176.1 or WP_066791033.1

11. Diaminopimelate epimerase (DAPE), EC 5.1.1.7
   LL-2,6-Diaminoheptanedioate <=> Meso-2,6-Diaminoheptanedioate  (cytosol)

12. Diaminopimelate decarboxylase (DAPDC), EC 4.1.1.20
   Meso-2,6-Diaminoheptanedioate + H+ => CO2 + L-Lysine  (cytosol)
   Genes: WP_066789450.1